Organism: Anolis carolinensis. Proteins placed by automatic annotation (unreviewed entries).

Member: gamma-glutamyltransferase (EC 2.3.2.2); glutathione gamma-glutamate hydrolase (EC 3.4.19.13). Genes: ggt5 (H9G7K6)
  an N-terminal (5-L-glutamyl)-[peptide] + an alpha-amino acid = 5-L-glutamyl amino acid + an N-terminal L-alpha-aminoacyl-[peptide] [RHEA:23904]
  glutathione + H2O = L-cysteinylglycine + L-glutamate [RHEA:28807]
  an S-substituted glutathione + H2O = an S-substituted L-cysteinylglycine + L-glutamate [RHEA:59468]
Member: gamma-glutamyltransferase (EC 2.3.2.2); glutathione gamma-glutamate hydrolase (EC 3.4.19.13). Genes: ggt1 (H9G7G2)
  an N-terminal (5-L-glutamyl)-[peptide] + an alpha-amino acid = 5-L-glutamyl amino acid + an N-terminal L-alpha-aminoacyl-[peptide] [RHEA:23904]
  an S-substituted glutathione + H2O = an S-substituted L-cysteinylglycine + L-glutamate [RHEA:59468]
  glutathione + H2O = L-cysteinylglycine + L-glutamate [RHEA:28807]
Member: glutathione gamma-glutamate hydrolase (EC 3.4.19.13); gamma-glutamyltransferase (EC 2.3.2.2). Genes: ggt7 (G1KJ41)
  an S-substituted glutathione + H2O = an S-substituted L-cysteinylglycine + L-glutamate [RHEA:59468]
  glutathione + H2O = L-cysteinylglycine + L-glutamate [RHEA:28807]
  an N-terminal (5-L-glutamyl)-[peptide] + an alpha-amino acid = 5-L-glutamyl amino acid + an N-terminal L-alpha-aminoacyl-[peptide] [RHEA:23904]

Pathway: glutathione metabolism (sulfur metabolism) in Anolis carolinensis.
